Thiamine diphosphate biosynthesis in Saccharopolyspora rhizosphaerae

Class: Cofactor biosynthesis. Proteins placed by automatic annotation (unreviewed entries).

Sub-pathway: 4-amino-2-methyl-5-diphosphomethylpyrimidine from 5-amino-1-(5-phospho-D-ribosyl)imidazole
Step 2 of 3: hydroxymethylpyrimidine kinase (EC 2.7.1.49); phosphooxymethylpyrimidine kinase (EC 2.7.4.7). Genes: thiD (EIL87_10990, A0A3R8P6D0), thiD (EIL87_04845, A0A426K1U7)
  4-amino-5-hydroxymethyl-2-methylpyrimidine + ATP = 4-amino-2-methyl-5-(phosphooxymethyl)pyrimidine + ADP + H(+) [RHEA:23096]
  4-amino-2-methyl-5-(phosphooxymethyl)pyrimidine + ATP = 4-amino-2-methyl-5-(diphosphooxymethyl)pyrimidine + ADP [RHEA:19893]

Sub-pathway: thiamine phosphate from 4-amino-2-methyl-5-diphosphomethylpyrimidine and 4-methyl-5-(2-phosphoethyl)-thiazole
Step 1 of 1: thiamine phosphate synthase (EC 2.5.1.3). Genes: thiE (EIL87_10965, A0A426JVU6)
  2-(2-carboxy-4-methylthiazol-5-yl)ethyl phosphate + 4-amino-2-methyl-5-(diphosphooxymethyl)pyrimidine + 2 H(+) = thiamine phosphate + CO2 + diphosphate [RHEA:47848]
  4-methyl-5-(2-phosphooxyethyl)-thiazole + 4-amino-2-methyl-5-(diphosphooxymethyl)pyrimidine + H(+) = thiamine phosphate + diphosphate [RHEA:22328]
  2-[(2R,5Z)-2-carboxy-4-methylthiazol-5(2H)-ylidene]ethyl phosphate + 4-amino-2-methyl-5-(diphosphooxymethyl)pyrimidine + 2 H(+) = thiamine phosphate + CO2 + diphosphate [RHEA:47844]

Sub-pathway: thiamine diphosphate from thiamine phosphate
Step 1 of 1: thiamine-phosphate kinase (EC 2.7.4.16). Genes: thiL (EIL87_14585, A0A3R8VF51)
  thiamine phosphate + ATP = thiamine diphosphate + ADP [RHEA:15913]

Not placed at a step:
Member: glycine oxidase (EC 1.4.3.19). Genes: thiO (EIL87_10970, A0A3R8P0J5)
  glycine + O2 + H2O = glyoxylate + H2O2 + NH4(+) [RHEA:11532]
Member: phosphomethylpyrimidine synthase (EC 4.1.99.17). Genes: thiC (EIL87_11000, A0A3R8R3E2)
  5-amino-1-(5-phospho-beta-D-ribosyl)imidazole + S-adenosyl-L-methionine = 4-amino-2-methyl-5-(phosphooxymethyl)pyrimidine + CO + 5'-deoxyadenosine + formate + L-methionine + 3 H(+) [RHEA:24840]
Member: thiazole synthase (EC 2.8.1.10). Genes: thiG (EIL87_10980, A0A3R8QQ76)
  [ThiS sulfur-carrier protein]-C-terminal-Gly-aminoethanethioate + 2-iminoacetate + 1-deoxy-D-xylulose 5-phosphate = [ThiS sulfur-carrier protein]-C-terminal Gly-Gly + 2-[(2R,5Z)-2-carboxy-4-methylthiazol-5(2H)-ylidene]ethyl phosphate + 2 H2O + H(+) [RHEA:26297]
Member: aminopyrimidine aminohydrolase (EC 3.5.99.2). Genes: tenA (EIL87_04840, A0A3R8VKI7), EIL87_26570 (A0A426JJ43)
  4-amino-5-aminomethyl-2-methylpyrimidine + H2O = 4-amino-5-hydroxymethyl-2-methylpyrimidine + NH4(+) [RHEA:31799]
  thiamine + H2O = 5-(2-hydroxyethyl)-4-methylthiazole + 4-amino-5-hydroxymethyl-2-methylpyrimidine + H(+) [RHEA:17509]
